Sulfur metabolism - Olivibacter sp. LS-1
KEGG pathway oli00920
Organism: Olivibacter sp. LS-1 (Prokaryotes > Bacteria > Bacteroidota > Olivibacter)
The steps and any description are KEGG's general ones. This genome's genes are matched to them by orthology.
Class: Metabolism > Energy metabolism

[Cysteine biosynthesis, serine => cysteine (module M00021, complete in this genome)]
1. L-Serine => O-Acetyl-L-serine. L-Serine + Acetyl-CoA <=> O-Acetyl-L-serine + CoA (R00586, EC 2.3.1.30). Catalysed by serine O-acetyltransferase: FKG96_05955, FKG96_07020, FKG96_17750.
2. O-Acetyl-L-serine + Hydrogen sulfide => L-Cysteine. O-Acetyl-L-serine + Hydrogen sulfide <=> L-Cysteine + Acetate (R00897, EC 2.5.1.47). Catalysed by cysteine synthase: FKG96_20960.

[Assimilatory sulfate reduction, sulfate => H2S (module M00176, partly present)]
1. Sulfate <=> Adenylyl sulfate. ATP + Sulfate <=> Diphosphate + Adenylyl sulfate (R00529, EC 2.7.7.4). Catalysed by sulfate adenylyltransferase subunit 1: FKG96_13795; sulfate adenylyltransferase subunit 2: cysD (FKG96_13790).
2. Adenylyl sulfate => 3'-Phosphoadenylyl sulfate. Reaction R00509. No gene is listed for this step.
3. 3'-Phosphoadenylyl sulfate => Sulfite. Thioredoxin + 3'-Phosphoadenylyl sulfate <=> Thioredoxin disulfide + Sulfite + Adenosine 3',5'-bisphosphate (R02021, EC 1.8.4.8). Catalysed by phosphoadenosine phosphosulfate reductase: FKG96_13785.
4. Sulfite <=> Hydrogen sulfide. Hydrogen sulfide + 6 Oxidized ferredoxin + 3 H2O <=> Sulfite + 6 Reduced ferredoxin + 6 H+ (R00859, EC 1.8.7.1). Catalysed by sulfite reductase (ferredoxin): FKG96_13770.

[Further reactions]
Thiosulfate => Tetrathionate. 2 Thiosulfate + 2 Ferricytochrome c <=> Tetrathionate + 2 Ferrocytochrome c (R00029, EC 1.8.2.2). Catalysed by thiosulfate dehydrogenase: FKG96_07805.
Thiosulfate => Sulfate. Thiosulfate + 5 H2O + 8 Ferricytochrome c <=> 2 Sulfate + 8 Ferrocytochrome c + 10 H+ (R10151). Catalysed by sulfane dehydrogenase subunit SoxC: soxC (FKG96_21385); S-disulfanyl-L-cysteine oxidoreductase SoxD: FKG96_21390.
3'-Phosphoadenylyl sulfate => Adenylyl sulfate. 3'-Phosphoadenylyl sulfate + H2O <=> Adenylyl sulfate + Orthophosphate (R00508, EC 3.1.3.7). Catalysed by bifunctional oligoribonuclease and PAP phosphatase NrnA: FKG96_03155.
O-Succinyl-L-homoserine + Hydrogen sulfide => Succinate + L-Homocysteine. O-Succinyl-L-homoserine + Hydrogen sulfide <=> L-Homocysteine + Succinate (R01288, EC 2.5.1.-). Catalysed by O-succinylhomoserine sulfhydrylase: FKG96_26265.
L-Homoserine => O-Succinyl-L-homoserine. Succinyl-CoA + L-Homoserine <=> CoA + O-Succinyl-L-homoserine (R01777, EC 2.3.1.46). Catalysed by homoserine O-acetyltransferase/O-succinyltransferase: metX (FKG96_14695).

[Modules complete in this genome]
Cysteine biosynthesis, serine => cysteine (M00021)
